A KEGG organism pathway
Organism: Pseudoalteromonas maricaloris DSM 15914 (Prokaryotes > Bacteria > other Gammaproteobacteria > Pseudoalteromonas)
The steps and any description are KEGG's general ones. This genome's genes are matched to them by orthology.

Reactions:
  3-Hydroxy-3-(4-methylpent-3-en-1-yl)glutaryl-CoA => 7-Methyl-3-oxo-6-octenoyl-CoA. 3-Hydroxy-3-(4-methylpent-3-en-1-yl)glutaryl-CoA <=> 7-Methyl-3-oxo-6-octenoyl-CoA + Acetate (R08090, EC 4.1.3.4). Catalysed by hydroxymethylglutaryl-CoA lyase: R5H13_10490.
  7-Methyl-3-oxo-6-octenoyl-CoA => 5-Methylhex-4-enoyl-CoA. 7-Methyl-3-oxo-6-octenoyl-CoA + CoA <=> 5-Methylhex-4-enoyl-CoA + Acetyl-CoA (R08091, EC 2.3.1.16). Catalysed by acetyl-CoA acyltransferase: fadA (R5H13_00045), fadI (R5H13_19735).
  (2E)-5-Methylhexa-2,4-dienoyl-CoA => 3-Hydroxy-5-methylhex-4-enoyl-CoA. (2E)-5-Methylhexa-2,4-dienoyl-CoA + H2O <=> 3-Hydroxy-5-methylhex-4-enoyl-CoA (R08093, EC 4.2.1.17). Catalysed by 3-hydroxyacyl-CoA dehydrogenase / enoyl-CoA hydratase / 3-hydroxybutyryl-CoA epimerase: fadJ (R5H13_19740); 3-hydroxyacyl-CoA dehydrogenase / enoyl-CoA hydratase / 3-hydroxybutyryl-CoA epimerase / enoyl-CoA isomerase: fadB (R5H13_00050).
  3-Hydroxy-5-methylhex-4-enoyl-CoA => 5-Methyl-3-oxo-4-hexenoyl-CoA. 3-Hydroxy-5-methylhex-4-enoyl-CoA + NAD+ <=> 5-Methyl-3-oxo-4-hexenoyl-CoA + NADH + H+ (R08094, EC 1.1.1.35). Catalysed by 3-hydroxyacyl-CoA dehydrogenase / enoyl-CoA hydratase / 3-hydroxybutyryl-CoA epimerase: fadJ; 3-hydroxyacyl-CoA dehydrogenase / enoyl-CoA hydratase / 3-hydroxybutyryl-CoA epimerase / enoyl-CoA isomerase: fadB.
  5-Methyl-3-oxo-4-hexenoyl-CoA => 3-Methylcrotonyl-CoA. 5-Methyl-3-oxo-4-hexenoyl-CoA + CoA <=> 3-Methylcrotonyl-CoA + Acetyl-CoA (R08095, EC 2.3.1.16). Catalysed by acetyl-CoA acyltransferase: fadA, fadI.
  cis-2-Methyl-5-isopropylhexa-2,5-dienoyl-CoA => 3-Hydroxy-2,6-dimethyl-5-methylene-heptanoyl-CoA. cis-2-Methyl-5-isopropylhexa-2,5-dienoyl-CoA + H2O <=> 3-Hydroxy-2,6-dimethyl-5-methylene-heptanoyl-CoA (R06411, EC 4.2.1.17). Catalysed by 3-hydroxyacyl-CoA dehydrogenase / enoyl-CoA hydratase / 3-hydroxybutyryl-CoA epimerase: fadJ; 3-hydroxyacyl-CoA dehydrogenase / enoyl-CoA hydratase / 3-hydroxybutyryl-CoA epimerase / enoyl-CoA isomerase: fadB.
  trans-2-Methyl-5-isopropylhexa-2,5-dienoyl-CoA => 3-Hydroxy-2,6-dimethyl-5-methylene-heptanoyl-CoA. trans-2-Methyl-5-isopropylhexa-2,5-dienoyl-CoA + H2O <=> 3-Hydroxy-2,6-dimethyl-5-methylene-heptanoyl-CoA (R06412, EC 4.2.1.17). Catalysed by 3-hydroxyacyl-CoA dehydrogenase / enoyl-CoA hydratase / 3-hydroxybutyryl-CoA epimerase: fadJ; 3-hydroxyacyl-CoA dehydrogenase / enoyl-CoA hydratase / 3-hydroxybutyryl-CoA epimerase / enoyl-CoA isomerase: fadB.

Name of this pathway: Pinene, camphor and geraniol degradation - Pseudoalteromonas maricaloris DSM 15914
KEGG pathway pmaz00907
Class: Metabolism > Metabolism of terpenoids and polyketides
